Phytohormone action > salicylic acid > biosynthesis
Lupinus albus, MapMan bin assignment (PLAZA 5.0)

Identifier: 11.8.1
Parent bin: Phytohormone action > salicylic acid
Child terms with annotated genes: Phytohormone action > salicylic acid > biosynthesis > isochorismate synthase (1)

Phytohormone action > salicylic acid > biosynthesis > isochorismate synthase (1):
- Lalb_Chr07g0192981
